# secondary metabolism > phenylpropanoids > unspecified

Organism: Eucalyptus grandis
Source: MapMan bin assignment (MapMan 3, Phytozome 201)

Genes assigned to this bin (1):
- sinapinate

Identifier: 16.2.99.1031
Parent bin: secondary metabolism > phenylpropanoids > unspecified
